Organism: Beta vulgaris subsp. vulgaris
Source: MapMan bin assignment (MapMan store resource 534)

Genes assigned to this bin (2):
- bv3_067510_mirg
- bv8_194680_gkqy

MapMan bin: Coenzyme metabolism > iron-sulfur cluster assembly machinery > plastidial SUF system > assembly phase > SUF-BCD scaffold complex > component SUF-B
Identifier: 7.11.1.1.1.1
Parent bin: Coenzyme metabolism > iron-sulfur cluster assembly machinery > plastidial SUF system > assembly phase > SUF-BCD scaffold complex
